L-nicotianamine biosynthesis

Organism: Catharanthus roseus
Source: CroseusCyc enzyme list, placed on PMN pathways by enzyme name (computationally predicted pathway/genome database)

Identifier: PWY-5957
Synonyms: NA biosynthesis
Pathway class: Secondary Metabolite Biosynthesis
Evidence in the reference record: experimental
References: PMID 14690510

Summary (from the reference record of this pathway):
L-nicotianamine (NA) is ubiquitous throughout the plant kingdom acting as general chelator and is implicated in the maintenance of Fe homeostasis. Several studies have shown that L-nicotianamine is involved in long distance transport of metal ions and is directly associated with the regulation of metal transfer within cells [PMID 12782722]. L-nicotianamine is present in all plant organs but is never secreted out. Thus, NA has a physiological role in iron-trafficking internally [PMID 10069850]. Studies with transgenic Nicotiana tabacum plants have shown that L-nicotianamine affects flower morphogenesis at very low concentrations, normal flower development requires higher NA concentrations. L-nicotianamine and iron are required for normal flower development [PMID 12782722].

Reaction steps:
1. S-adenosyl-L-methionine => 3 H+ + L-nicotianamine + 3 S-methyl-5'-thioadenosine (EC 2.5.1.43; 2.5.1.43-RXN)
   enzyme: nicotianamine synthase, encoded by CRO_133720

Genes (1): CRO_133720
